A KEGG organism pathway
Organism: Streptacidiphilus sp. P02-A3a (Prokaryotes > Bacteria > Actinomycetota > Streptacidiphilus)
Derived from the reference map by orthology, which does not show that the pathway is active here.

[Reaction sequence 1]
1. beta-D-Glucose 6-phosphate => D-Glucono-1,5-lactone 6-phosphate. beta-D-Glucose 6-phosphate + NADP+ <=> D-Glucono-1,5-lactone 6-phosphate + NADPH + H+ (R02736, EC 1.1.1.363, 1.1.1.49). Catalysed by glucose-6-phosphate 1-dehydrogenase: GXP74_23700, GXP74_31130. Alternatively: beta-D-Glucose 6-phosphate + NAD+ <=> D-Glucono-1,5-lactone 6-phosphate + NADH + H+ (R10907, EC 1.1.1.363). Catalysed by glucose-6-phosphate 1-dehydrogenase: GXP74_23700, GXP74_31130.
2. D-Glucono-1,5-lactone 6-phosphate => 6-Phospho-D-gluconate. D-Glucono-1,5-lactone 6-phosphate + H2O <=> 6-Phospho-D-gluconate (R02035, EC 3.1.1.31). Catalysed by 6-phosphogluconolactonase: pgl (GXP74_31140); 6-phosphogluconolactonase: GXP74_13550, GXP74_14700.
3. 6-Phospho-D-gluconate => D-Ribulose 5-phosphate. 6-Phospho-D-gluconate + NADP+ <=> D-Ribulose 5-phosphate + CO2 + NADPH + H+ (R01528, EC 1.1.1.44). Catalysed by 6-phosphogluconate dehydrogenase: gnd (GXP74_00015). Alternatively: 6-Phospho-D-gluconate + NAD+ <=> D-Ribulose 5-phosphate + CO2 + NADH + H+ (R10221, EC 1.1.1.343). Catalysed by 6-phosphogluconate dehydrogenase: gnd.
4. D-Ribulose 5-phosphate <=> D-Xylulose 5-phosphate (R01529, EC 5.1.3.1). Catalysed by ribulose-phosphate 3-epimerase: rpe (GXP74_11550).
5. From the product of step 3: D-Ribulose 5-phosphate <=> D-Ribose 5-phosphate. D-Ribose 5-phosphate <=> D-Ribulose 5-phosphate (R01056, EC 5.3.1.6). Catalysed by ribose 5-phosphate isomerase B: GXP74_07580.
6. D-Ribose 5-phosphate + D-Xylulose 5-phosphate <=> Sedoheptulose 7-phosphate + D-Glyceraldehyde 3-phosphate. Sedoheptulose 7-phosphate + D-Glyceraldehyde 3-phosphate <=> D-Ribose 5-phosphate + D-Xylulose 5-phosphate (R01641, EC 2.2.1.1). Catalysed by transketolase: GXP74_03290, GXP74_06740, GXP74_19640, GXP74_21720, GXP74_31120.
7. Sedoheptulose 7-phosphate + D-Glyceraldehyde 3-phosphate <=> D-Erythrose 4-phosphate + D-Fructose 6-phosphate (R08575, EC 2.2.1.2). Catalysed by transaldolase: tal (GXP74_31125).
8. D-Erythrose 4-phosphate + D-Xylulose 5-phosphate <=> D-Fructose 6-phosphate + D-Glyceraldehyde 3-phosphate. D-Fructose 6-phosphate + D-Glyceraldehyde 3-phosphate <=> D-Erythrose 4-phosphate + D-Xylulose 5-phosphate (R01067, EC 2.2.1.1). Catalysed by transketolase: GXP74_03290, GXP74_06740, GXP74_19640, GXP74_21720, GXP74_31120.
9. D-Fructose 6-phosphate <=> alpha-D-Glucose 6-phosphate. alpha-D-Glucose 6-phosphate <=> D-Fructose 6-phosphate (R13199, EC 5.3.1.9). Catalysed by glucose-6-phosphate isomerase: pgi (GXP74_24450).
10. alpha-D-Glucose 6-phosphate <=> beta-D-Glucose 6-phosphate (R02739, EC 5.3.1.9). Catalysed by glucose-6-phosphate isomerase: pgi.

[Reaction sequence 2 (genes listed for only part of it)]
1. D-Ribulose 5-phosphate + Formaldehyde <=> D-arabino-Hex-3-ulose 6-phosphate. Reaction R05338. No gene is listed for this step.
2. D-arabino-Hex-3-ulose 6-phosphate <=> D-Fructose 6-phosphate. Reaction R05339. No gene is listed for this step.
3. D-Fructose 6-phosphate => D-Fructose 1,6-bisphosphate. ATP + D-Fructose 6-phosphate <=> ADP + D-Fructose 1,6-bisphosphate (R00756, EC 2.7.1.11). Catalysed by ATP-dependent phosphofructokinase / diphosphate-dependent phosphofructokinase: GXP74_10100, GXP74_12740, GXP74_33075.
4. D-Fructose 1,6-bisphosphate <=> D-Glyceraldehyde 3-phosphate. D-Fructose 1,6-bisphosphate <=> Glycerone phosphate + D-Glyceraldehyde 3-phosphate (R01068, EC 4.1.2.13). Catalysed by fructose-bisphosphate aldolase, class II: GXP74_12860, fbaA (GXP74_38890).

[Further reactions]
- 2-Dehydro-3-deoxy-6-phospho-D-gluconate <=> D-Glyceraldehyde 3-phosphate + Pyruvate (R05605, EC 4.1.2.14). Catalysed by 2-dehydro-3-deoxyphosphogluconate aldolase / (4S)-4-hydroxy-2-oxoglutarate aldolase: GXP74_19930, GXP74_21425, eda (GXP74_24815).
- D-Ribose 5-phosphate <=> 5-Phospho-alpha-D-ribose 1-diphosphate. ATP + D-Ribose 5-phosphate <=> AMP + 5-Phospho-alpha-D-ribose 1-diphosphate (R01049, EC 2.7.6.1). Catalysed by ribose-phosphate pyrophosphokinase: GXP74_35785.
- 2-Dehydro-3-deoxy-D-gluconate => 2-Dehydro-3-deoxy-6-phospho-D-gluconate. ATP + 2-Dehydro-3-deoxy-D-gluconate <=> ADP + 2-Dehydro-3-deoxy-6-phospho-D-gluconate (R01541, EC 2.7.1.45). Catalysed by 2-dehydro-3-deoxygluconokinase: GXP74_19925, GXP74_21430, GXP74_24820.
- D-Xylulose 5-phosphate => D-Glyceraldehyde 3-phosphate. D-Xylulose 5-phosphate + Orthophosphate <=> Acetyl phosphate + D-Glyceraldehyde 3-phosphate + H2O (R01621, EC 4.1.2.9). Catalysed by xylulose-5-phosphate/fructose-6-phosphate phosphoketolase: GXP74_18260, GXP74_22590.
- D-Fructose 6-phosphate <=> D-Fructose 1,6-bisphosphate. Diphosphate + D-Fructose 6-phosphate <=> Orthophosphate + D-Fructose 1,6-bisphosphate (R00764, EC 2.7.1.90). Catalysed by ATP-dependent phosphofructokinase / diphosphate-dependent phosphofructokinase: GXP74_10100, GXP74_12740, GXP74_33075.
- D-Fructose 1,6-bisphosphate => D-Fructose 6-phosphate. D-Fructose 1,6-bisphosphate + H2O <=> D-Fructose 6-phosphate + Orthophosphate (R00762, EC 3.1.3.11). Catalysed by fructose-1,6-bisphosphatase II: glpX (GXP74_05020).
- alpha-D-Glucose 6-phosphate <=> beta-D-Fructose 6-phosphate (R02740, EC 5.3.1.9). Catalysed by glucose-6-phosphate isomerase: pgi.
- D-Gluconic acid => 6-Phospho-D-gluconate. ATP + D-Gluconic acid <=> ADP + 6-Phospho-D-gluconate (R01737, EC 2.7.1.12). Catalysed by gluconokinase: GXP74_13590, GXP74_14705.
- D-Ribose <=> D-Ribose 5-phosphate. ATP + D-Ribose <=> ADP + D-Ribose 5-phosphate (R01051, EC 2.7.1.15). Catalysed by ribokinase: rbsK (GXP74_35970).
- alpha-D-Ribose 1-phosphate <=> D-Ribose 5-phosphate (R01057, EC 5.4.2.2). Catalysed by phosphoglucomutase: GXP74_15455.
- 2-Deoxy-D-ribose 5-phosphate <=> D-Glyceraldehyde 3-phosphate. 2-Deoxy-D-ribose 5-phosphate <=> D-Glyceraldehyde 3-phosphate + Acetaldehyde (R01066, EC 4.1.2.4). Catalysed by deoxyribose-phosphate aldolase: deoC (GXP74_34590).
- Deoxyribose <=> 2-Deoxy-D-ribose 5-phosphate. 2-Deoxy-D-ribose 5-phosphate + ADP <=> Deoxyribose + ATP (R02750, EC 2.7.1.15). Catalysed by ribokinase: rbsK.

[Other genes on the map]
- GXP74_13605: glucose 1-dehydrogenase [K22969; EC 1.1.1.47]

This pathway is Pentose phosphate pathway - Streptacidiphilus sp. P02-A3a.
KEGG pathway strh00030
Class: Metabolism > Carbohydrate metabolism

[Modules complete in this genome]
- Pentose phosphate pathway (Pentose phosphate cycle) (M00004)
- PRPP biosynthesis, ribose-5P => PRPP (M00005)
- Pentose phosphate pathway, oxidative phase, glucose-6P => ribulose-5P (M00006)
- Pentose phosphate pathway, non-oxidative phase, fructose-6P => ribose-5P (M00007)
